Sphingolipid metabolism in Trichophyton violaceum

Class: Lipid metabolism. Proteins placed by automatic annotation (unreviewed entries).

Member: sphingolipid 4-desaturase (EC 1.14.19.17). Genes: A7D00_5032 (A0A178FF87)
  an N-acylsphinganine + 2 Fe(II)-[cytochrome b5] + O2 + 2 H(+) = an N-acylsphing-4-enine + 2 Fe(III)-[cytochrome b5] + 2 H2O [RHEA:46544]
Other members. Genes: A7D00_3767 (A0A178FJV7), A7D00_1686 (A0A178FNJ1)
